Tyrosine metabolism in Amycolatopsis saalfeldensis DSM 44993
Subsystem of EMBL GEMs Amycolatopsis saalfeldensis DSM 44993, a genome-scale metabolic model of Amycolatopsis saalfeldensis DSM 44993. It holds 8 reactions and 7 genes.
The model file names no subsystems; reactions are grouped by the subsystem or pathway that their identifiers have in BiGG, VMH, KEGG or MetaCyc, so a group may be only a fragment of its pathway.

reaction | equation | compartment | EC | gene rule | PMID
4 Hydroxyphenylpyruvateoxygen oxidoreductase | 3-(4-Hydroxyphenyl)pyruvate + O2 → CO2 + Homogentisate | cytosol | 1.13.11.27 | WP_091612147.1 | -
Homogentisateoxygen 1 2 oxidoreductase  decyclizing | O2 + Homogentisate → H+ + 4 Maleylacetoacetate | cytosol | 1.13.11.5 | WP_091615920.1 | -
Maleylacetoacetate isomerase | 4 Maleylacetoacetate → 4 Fumarylacetoacetate | cytosol | 5.2.1.2 | - | -
Fumarylacetoacetase | H2O + 4 Fumarylacetoacetate → Acetoacetate + Fumarate + H+ | cytosol | 3.7.1.2 | WP_091615923.1 | -
4 carboxy 2 hydroxymuconate 6 semialdehyde dehydrogenase | H2O + NAD+ + 2-Hydroxy-5-carboxymethylmuconate-Semialdehyde → 2 H+ + NADH + 5-Carboxymethyl-2-hydroxymuconate | cytosol | 1.2.1.60 | - | -
5 carboxymethyl 2 hydroxymuconate delta isomerase | 5-Carboxymethyl-2-hydroxymuconate → 5-Carboxy-2-oxohept-3-enedioate | cytosol | 5.3.3.10 | - | -
2-hydroxyhepta-2,4-diene-1,7-dioate isomerase | 2-Hydroxyhepta-2-4-dienedioate ⇌ 2-Oxohept-3-ene-1,7-dioate | cytosol | - | WP_091623406.1 or WP_091629071.1 | -
2-oxo-hept-3-ene-1,7-dioate hydratase | H2O + 2-Oxohept-3-ene-1,7-dioate → 2,4-Dihydroxyhept-2-enedioate | cytosol | 4.2.1.- | WP_091617224.1 or WP_091618479.1 | -

Genes: WP_091612147.1, WP_091615923.1, WP_091615920.1, WP_091623406.1, WP_091629071.1, WP_091617224.1, WP_091618479.1